One subsystem of Gut microbiome atlas model msp_1463, a genome-scale metabolic model of unclassified Succinivibrionaceae (metagenomic species pangenome msp_1463): 15 reactions.
The model file names no subsystems; reactions are grouped by the subsystem or pathway that their identifiers have in BiGG, VMH, KEGG or MetaCyc, so a group may be only a fragment of its pathway.

1. L-Arginine carboxy-lyase, EC 4.1.1.19
   L-Arginine + H+ => CO2 + Agmatine  (cytosol)

2. N2-Acetyl-L-ornithine amidohydrolase, EC 3.5.1.14, 3.5.1.16
   H2O + N-Acetylornithine => Acetate + Ornithine  (cytosol)

3. L-Ornithine carboxy-lyase, EC 4.1.1.17
   Ornithine + H+ => CO2 + Putrescine  (cytosol)

4. putrescine:2-oxoglutarate aminotransferase, EC 2.6.1.29, 2.6.1.82
   2-Oxoglutarate + Putrescine <=> L-Glutamate + 4-Aminobutanal  (cytosol)

5. ATP:L-glutamate 5-phosphotransferase, EC 2.7.2.11
   ATP + L-Glutamate + H+ <=> ADP + L-Glutamyl 5-phosphate  (cytosol)

6. L-Glutamate-5-semialdehyde:NADP+ 5-oxidoreductase (phosphorylationg), EC 1.2.1.41
   NADP + Phosphate + L-Glutamate5-semialdehyde <=> NADPH + L-Glutamyl 5-phosphate  (cytosol)

7. Acetyl-CoA:L-glutamate N-acetyltransferase, EC 2.3.1.1
   Acetyl-CoA + L-Glutamate => CoA + H+ + N-Acetyl-L-glutamate  (cytosol)

8. ATP:N-acetyl-L-glutamate 5-phosphotransferase, EC 2.7.2.8
   ATP + H+ + N-Acetyl-L-glutamate <=> ADP + n-acetylglutamyl-phosphate  (cytosol)

9. N-Acetyl-L-glutamate-5-semialdehyde:NADP+ 5-oxidoreductase, EC 1.2.1.38
   NADP + Phosphate + 2-Acetamido-5-oxopentanoate <=> NADPH + n-acetylglutamyl-phosphate  (cytosol)

10. N2-Acetyl-L-ornithine:2-oxoglutarate aminotransferase, EC 2.6.1.11
   2-Oxoglutarate + N-Acetylornithine <=> L-Glutamate + 2-Acetamido-5-oxopentanoate  (cytosol)

11. 4-Aminobutyraldehyde:NAD+ oxidoreductase, EC 1.2.1.3
   H2O + NADP + 4-Aminobutanal => NADPH + 2 H+ + GABA  (cytosol)

12. 4-aminobutanal:NAD+ 1-oxidoreductase, EC 1.2.1.19, 1.2.1.3
   H2O + NAD + 4-Aminobutanal => NADH + 2 H+ + GABA  (cytosol)

13. Carbamoyl-phosphate:L-ornithine carbamoyltransferase, EC 2.1.3.3
   Ornithine + Carbamoylphosphate => Phosphate + 2 H+ + Citrulline  (cytosol)

14. N-Carbamoylputrescine amidohydrolase, EC 3.5.1.53
   H2O + 2 H+ + N-Carbamoylputrescine => CO2 + NH3 + Putrescine  (cytosol)

15. N4-Acetylaminobutanal:NAD+ oxidoreductase, EC 1.2.1.3
   H2O + NAD + N4-Acetylaminobutanal => NADH + 2 H+ + 4-Acetamidobutanoate  (cytosol)

Subsystem: Arginine and proline metabolism